Fatty acid and lipid metabolism

Organism: Cajanus cajan
Source: Plant Reactome R-CCA-3906998; GO: lipid metabolic process (GO:0006629)

Inferred computationally, by protein orthology, from the curated rice pathway; names of forms and residue numbers follow that pathway's proteins.

Parent pathway: Metabolism and regulation
Sub-pathways:
- Choline biosynthesis I (followed by: Choline biosynthesis III)
- Choline biosynthesis III
- Acyl-CoA synthetase pathway
- Cholesterol biosynthesis I
- Cholesterol biosynthesis II (via 24,25-dihydrolanosterol)
- Cholesterol biosynthesis III (via desmosterol)
- Glycolipid desaturation
- Lipid-A-precursor biosynthesis
- Cardiolipin biosynthesis
- Phospholipid biosynthesis I
- Sphingolipid metabolism

Members (sub-pathways included) (75): C.cajan_00206, C.cajan_00516, C.cajan_00927, C.cajan_01319, C.cajan_02984, C.cajan_02985, C.cajan_04382, C.cajan_05320, C.cajan_06425, C.cajan_06538, C.cajan_07166, C.cajan_07596, C.cajan_08083, C.cajan_09503, C.cajan_09557, C.cajan_11404, C.cajan_11807, C.cajan_11964, C.cajan_12124, C.cajan_12125, C.cajan_12348, C.cajan_12556, C.cajan_13069, C.cajan_13495, C.cajan_14067, C.cajan_14495, C.cajan_14744, C.cajan_14943, C.cajan_15289, C.cajan_16076, C.cajan_16193, C.cajan_16378, C.cajan_16992, C.cajan_17061, C.cajan_17160, C.cajan_17167, C.cajan_18850, C.cajan_19083, C.cajan_20005, C.cajan_22190, C.cajan_22817, C.cajan_23070, C.cajan_23071, C.cajan_23106, C.cajan_23807, C.cajan_25618, C.cajan_25825, C.cajan_26126, C.cajan_26771, C.cajan_26788, C.cajan_27142, C.cajan_27246, C.cajan_27270, C.cajan_27843, C.cajan_29194, C.cajan_29215, C.cajan_29773, C.cajan_29841, C.cajan_29983, C.cajan_30529, C.cajan_31013, C.cajan_31122, C.cajan_31795, C.cajan_32876, C.cajan_35048, C.cajan_35095, C.cajan_36122, C.cajan_38090, C.cajan_38550, C.cajan_43181, C.cajan_44252, C.cajan_44544, C.cajan_44641, C.cajan_45010, C.cajan_46484